# Protein modification > S-glutathionylation > glutaredoxin

Organism: Physcomitrium patens
Source: MapMan bin assignment (PLAZA 5.0)

Genes assigned to this bin (9):
LOC112276256, LOC112277968, LOC112280307, LOC112280327, LOC112280852, LOC112285011, LOC112287075, LOC112295259, Pp3c2_23170

Identifier: 18.8.1
Parent bin: Protein modification > S-glutathionylation
